# Glutathione metabolism - Theobroma cacao (cacao)
KEGG pathway tcc00480
Organism: Theobroma cacao (cacao) (Eukaryotes > Plants > Eudicots > Mallow family)
Projected from a reference pathway through KEGG orthologs, so not all of it need apply to this organism.
Class: Metabolism > Metabolism of other amino acids

Glutathione biosynthesis, glutamate => glutathione (module M00118, complete in this genome):
Step 1: L-Glutamate => gamma-L-Glutamyl-L-cysteine. ATP + L-Glutamate + L-Cysteine <=> ADP + Orthophosphate + gamma-L-Glutamyl-L-cysteine (R00894, EC 6.3.2.2). Catalysed by glutamate---cysteine ligase: GSH1 (18606518).
Step 2: gamma-L-Glutamyl-L-cysteine => Glutathione. ATP + gamma-L-Glutamyl-L-cysteine + Glycine <=> ADP + Orthophosphate + Glutathione (R00497, EC 6.3.2.3). Catalysed by glutathione synthase: GSH2 (18609053).

Further reactions:
- gamma-L-Glutamyl-L-cysteine => L-Cysteine + 5-Oxoproline. gamma-L-Glutamyl-L-cysteine <=> 5-Oxoproline + L-Cysteine (R02743, EC 4.3.2.9). Catalysed by gamma-glutamylcyclotransferase, plant: 18587580, 18587748, 18592315.
- 5-Oxoproline => L-Glutamate. ATP + 5-Oxoproline + 2 H2O <=> ADP + Orthophosphate + L-Glutamate (R00251, EC 3.5.2.9). Catalysed by 5-oxoprolinase (ATP-hydrolysing): OXP1 (18608444).
- NADPH + Glutathione disulfide => NADP+ + Glutathione. 2 Glutathione + NADP+ <=> Glutathione disulfide + NADPH + H+ (R00115, EC 1.8.1.7). Catalysed by glutathione reductase (NADPH): 18602753, GR (18613230).
- Glutathione => Glutathione disulfide. Hydrogen peroxide + 2 Glutathione <=> Glutathione disulfide + 2 H2O (R00274, EC 1.11.1.9). Catalysed by glutathione peroxidase: GPX7 (18587695), GPX3 (18597419), 18606510, 18606511.
- Glutathione => Cys-Gly + L-Glutamate. Glutathione + H2O <=> Cys-Gly + L-Glutamate (R00494, EC 3.4.19.13). Catalysed by gamma-glutamyltranspeptidase / glutathione hydrolase / leukotriene-C4 hydrolase: GGT4 (18588473), GGT1 (18611652).
- Cys-Gly => Glycine + L-Cysteine. Cys-Gly + H2O <=> L-Cysteine + Glycine (R00899, EC 3.4.11.1, 3.4.11.2). Catalysed by leucyl aminopeptidase: LOC18587844 (18587844); aminopeptidase N: 18606548.
- Glutathione <=> Glutathione disulfide. Dehydroascorbate + 2 Glutathione <=> Glutathione disulfide + Ascorbate (R01108, EC 1.8.5.1). Catalysed by glutathione dehydrogenase/transferase: 18586245, DHAR3 (18601869).
- Glutathione + L-Amino acid => (5-L-Glutamyl)-L-amino acid + Cys-Gly. Glutathione + L-Amino acid <=> Cys-Gly + (5-L-Glutamyl)-L-amino acid (R01262, EC 2.3.2.2). Catalysed by gamma-glutamyltranspeptidase / glutathione hydrolase / leukotriene-C4 hydrolase: GGT4, GGT1.
- (5-L-Glutamyl)-L-amino acid <=> 5-Oxoproline + L-Amino acid (R03749, EC 4.3.2.9). Catalysed by gamma-glutamylcyclotransferase, plant: 18587580, 18587748, 18592315.
- RX + Glutathione => R-S-Glutathione. RX + Glutathione <=> Halide + R-S-Glutathione (R03522, EC 2.5.1.18). Catalysed by glutathione S-transferase: 108660428, 108660439, 108661745, GSTL2 (18586301), 18590600, 18590601, 18592169, 18594542, 18594547, 18597652, 18597654, 18597655, 18597872, 18599368, 18599609, 18599610, 18599702, 18601254, 18601271, 18602835, 18602836, 18602838, 18602839, 18602840, 18602842, 18602843, 18602844, 18602847, 18602848, 18602849, 18602850, 18602851, 18602856, 18603221, 18603222, 18603487, 18604246, 18604669, 18604672, 18604674, 18606508, 18609303, 18609306, 18609308, 18609885, 18610406, 18612216, 18612217, 18613011, 18613012, ATGSTF13 (18613514), 18613515, 18613516, 18613517, 18613518; glutathione dehydrogenase/transferase: 18586245, DHAR3.
- R-S-Glutathione => R-S-Cysteinylglycine + L-Glutamate. R-S-Glutathione + H2O <=> R-S-Cysteinylglycine + L-Glutamate (R03916, EC 2.3.2.2). Catalysed by gamma-glutamyltranspeptidase / glutathione hydrolase / leukotriene-C4 hydrolase: GGT4, GGT1.
- R-S-Cysteinylglycine => S-Substituted L-cysteine + Glycine. R-S-Cysteinylglycine + H2O <=> S-Substituted L-cysteine + Glycine (R04951, EC 3.4.11.1, 3.4.11.2). Catalysed by leucyl aminopeptidase: LOC18587844; aminopeptidase N: 18606548.
- Glutathione => Glutathione disulfide. 2 Glutathione + ROOH <=> Glutathione disulfide + H2O + ROH (R12578, EC 1.11.1.27). Catalysed by peroxiredoxin 6: PER1 (18603742).
- Tryparedoxin => Tryparedoxin disulfide. 2'-Deoxyribonucleoside diphosphate + Tryparedoxin disulfide + H2O <=> Ribonucleoside diphosphate + Tryparedoxin (R08363, EC 1.17.4.1). Catalysed by ribonucleoside-diphosphate reductase subunit M1: RNR1 (18611720); ribonucleoside-diphosphate reductase subunit M2: TSO2 (18601017), RNR2A (18602878).
- Trypanothione => Trypanothione disulfide. 2'-Deoxyribonucleoside diphosphate + Trypanothione disulfide + H2O <=> Ribonucleoside diphosphate + Trypanothione (R08364, EC 1.17.4.1). Catalysed by ribonucleoside-diphosphate reductase subunit M1: RNR1; ribonucleoside-diphosphate reductase subunit M2: TSO2, RNR2A.
- NADP+ => NADPH. Isocitrate + NADP+ <=> 2-Oxoglutarate + CO2 + NADPH + H+ (R00267, EC 1.1.1.42). Catalysed by isocitrate dehydrogenase: 18595004, 18600670, 18600801.
- NADP+ => NADPH. 6-Phospho-D-gluconate + NADP+ <=> D-Ribulose 5-phosphate + CO2 + NADPH + H+ (R01528, EC 1.1.1.44). Catalysed by 6-phosphogluconate dehydrogenase: 18601816, 18601820, 18606635, 18610129.
- NADP+ => NADPH. beta-D-Glucose 6-phosphate + NADP+ <=> D-Glucono-1,5-lactone 6-phosphate + NADPH + H+ (R02736, EC 1.1.1.363, 1.1.1.49). Catalysed by glucose-6-phosphate 1-dehydrogenase: G6PD4 (18600614), 18600930, G6PD2 (18608929), G6PD1 (18612476).
- Ascorbate => Dehydroascorbate. Ascorbate + Hydrogen peroxide <=> Dehydroascorbate + 2 H2O (R00644, EC 1.11.1.11). Catalysed by L-ascorbate peroxidase: APX6 (18587790), APX (18590832), TAPX (18592363), APX2 (18597892), APX3 (18607557), 18610739.
- L-Ornithine => Putrescine. L-Ornithine <=> Putrescine + CO2 (R00670, EC 4.1.1.17). Catalysed by ornithine decarboxylase: 18591633, 18591634, 18595702, 18600233, 18600234.
- Putrescine => Spermidine. S-Adenosylmethioninamine + Putrescine <=> 5'-Methylthioadenosine + Spermidine (R01920, EC 2.5.1.16). Catalysed by spermidine synthase: 18603873, 18603875, SPDS3 (18605732), SPDS2 (18609400).
- Cadaverine => Aminopropylcadaverine. S-Adenosylmethioninamine + Cadaverine <=> 5'-Methylthioadenosine + Aminopropylcadaverine (R08359, EC 2.5.1.16). Catalysed by spermidine synthase: 18603873, 18603875, SPDS3, SPDS2.

Compounds on the reference map, across all species:
NADPH; NADP+; Acetyl-CoA; L-Glutamate; Glycine; Glutathione; Ascorbate; L-Ornithine; L-Cysteine; Glutathione disulfide; Putrescine; L-Amino acid; Spermidine; gamma-L-Glutamyl-L-cysteine; Spermine; RX; Cys-Gly; Cadaverine; 5-Oxoproline; Trypanothione; R-S-Glutathione; Trypanothione disulfide; Bis-gamma-glutamylcystine; (5-L-Glutamyl)-L-amino acid; Dehydroascorbate; S-Substituted L-cysteine; S-Substituted N-acetyl-L-cysteine; R-S-Cysteinylglycine; Glutathionylspermidine; Glutathionylspermine; Bis(glutathionyl)spermine; Bis(glutathionyl)spermine disulfide; Aminopropylcadaverine; Glutathionylaminopropylcadaverine; Homotrypanothione; Homotrypanothione disulfide; Tryparedoxin; Tryparedoxin disulfide

Modules complete in this genome:
- Glutathione biosynthesis, glutamate => glutathione (M00118)

Related pathways:
- Arginine biosynthesis; Alanine, aspartate and glutamate metabolism; Cysteine and methionine metabolism; Taurine and hypotaurine metabolism; Cyanoamino acid metabolism
